Organism: Phyllostachys edulis
Source: MosobambooCyc enzyme list, placed on PMN pathways by enzyme name (computationally predicted pathway/genome database)

Reaction steps:
1. feruloyl-CoA + 16-hydroxypalmitate => coenzyme A + 16-feruloyloxypalmitate (EC 2.3.1.188)
   enzyme: omega-hydroxypalmitate O-feruloyl transferase, encoded by PH02Gene40400, PH02Gene05796, PH02Gene49011, PH02Gene31779, PH02Gene07271, PH02Gene13596, PH02Gene34691, PH02Gene40336

Genes (8): PH02Gene40400, PH02Gene05796, PH02Gene49011, PH02Gene31779, PH02Gene07271, PH02Gene13596, PH02Gene34691, PH02Gene40336

This is the pathway esterified suberin biosynthesis

Identifier: PWY-7120
Pathway class: Metabolic Clusters; Plant Cell Structures
Linked pathways: 16-hydroxypalmitate -> suberin monomers biosynthesis
Evidence in the reference record: experimental
References: PMID 19759341, 19846769, 17259262

Summary (from the reference record of this pathway):
Suberin is a polymeric plant cell wall constituent mainly found in the epidermal tissues of underground plant parts. Suberin consists of two domains, a polyaromatic and a polyaliphatic domain. The polyaromatics are predominately located within the primary cell wall, and the polyaliphatics are located between the primary cell wall and the plasmalemma. The two domains are supposed to be cross-linked. Esterification of the different aliphatic monomers to the aromatic components and glycerol may be an important means of achieving the cross-linking that is required to form a protective hydrophobic polymeric matrix [PMID 19846769].
